LPS lipid A biosynthesis in Staphylococcus massiliensis S46

Class: Bacterial outer membrane biogenesis. Proteins placed by automatic annotation (unreviewed entries).

Member: glucosamine-1-phosphate N-acetyltransferase (EC 2.3.1.157); UDP-N-acetylglucosamine diphosphorylase (EC 2.7.7.23). Genes: glmU (C273_09969, K9AXA2)
  alpha-D-glucosamine 1-phosphate + acetyl-CoA = N-acetyl-alpha-D-glucosamine 1-phosphate + CoA + H(+) [RHEA:13725]
  N-acetyl-alpha-D-glucosamine 1-phosphate + UTP + H(+) = UDP-N-acetyl-alpha-D-glucosamine + diphosphate [RHEA:13509]
